KBase model GCF_000828515.1: Arginine and proline metabolism
Organism: Candidatus Ishikawaella capsulata Mpkobe
14 reactions and 10 genes.
The model file names no subsystems; reactions are grouped by the subsystem or pathway that their identifiers have in BiGG, VMH, KEGG or MetaCyc, so a group may be only a fragment of its pathway.

1. L-glutamate 5-semialdehyde dehydratase (spontaneous)
   L-Glutamate5-semialdehyde -> H2O + H+ + 1-Pyrroline-5-carboxylate  (cytosol)

2. succinyl-CoA:L-arginine N2-succinyltransferase, EC 2.3.1.109
   L-Arginine + Succinyl-CoA -> CoA + H+ + N2-Succinyl-L-arginine  (cytosol)
   Genes: ICMP_RS03300

3. N2-succinyl-L-arginine iminohydrolase (decarboxylating), EC 2.6.1.69, 3.5.3.23
   2 H2O + 2 H+ + N2-Succinyl-L-arginine -> CO2 + 2 NH3 + N2-Succinyl-L-ornithine  (cytosol)
   Genes: ICMP_RS03310

4. N2-succinyl-L-ornithine:2-oxoglutarate 5-aminotransferase, EC 2.6.1.13, 2.6.1.81
   2-Oxoglutarate + N2-Succinyl-L-ornithine <-> L-Glutamate + N-Succinyl-L-glutamate 5-semialdehyde  (cytosol)
   Genes: ICMP_RS03295

5. Acetyl-CoA:L-glutamate N-acetyltransferase, EC 2.3.1.1
   Acetyl-CoA + L-Glutamate -> CoA + H+ + N-Acetyl-L-glutamate  (cytosol)
   Genes: ICMP_RS00665

6. ATP:N-acetyl-L-glutamate 5-phosphotransferase, EC 2.7.2.8
   ATP + N-Acetyl-L-glutamate <-> ADP + n-acetylglutamyl-phosphate  (cytosol)
   Genes: ICMP_RS00125

7. N-acetyl-L-glutamate-5-semialdehyde:NADP+ 5-oxidoreductase (phosphrylating), EC 1.2.1.38
   NADPH + H+ + n-acetylglutamyl-phosphate -> NADP + Phosphate + 2-Acetamido-5-oxopentanoate  (cytosol)
   Genes: ICMP_RS00120

8. N2-Acetyl-L-ornithine:2-oxoglutarate aminotransferase, EC 2.6.1.11
   L-Glutamate + 2-Acetamido-5-oxopentanoate -> 2-Oxoglutarate + N-Acetylornithine  (cytosol)

9. N2-Acetyl-L-ornithine amidohydrolase, EC 3.5.1.14, 3.5.1.16
   H2O + N-Acetylornithine <-> Acetate + Ornithine  (cytosol)
   Genes: ICMP_RS00115

10. Carbamoyl-phosphate:L-ornithine carbamoyltransferase, EC 2.1.3.3
   Ornithine + Carbamoylphosphate -> Phosphate + H+ + Citrulline  (cytosol)
   Genes: ICMP_RS01505

11. L-ornithine carboxy-lyase (putrescine-forming), EC 4.1.1.17
   Ornithine + H+ -> CO2 + Putrescine  (cytosol)

12. L-ornithine ammonia-lyase (cyclizing; L-proline-forming), EC 4.3.1.12
   Ornithine -> NH3 + L-Proline  (cytosol)

13. N-succinyl-L-glutamate amidohydrolase, EC 3.5.1.96
   H2O + N-Succinyl-L-glutamate <-> L-Glutamate + Succinate  (cytosol)
   Genes: ICMP_RS02115

14. N-succinyl-L-glutamate 5-semialdehyde:NAD+ oxidoreductase, EC 1.2.1.-, 1.2.1.71
   H2O + NAD + N-Succinyl-L-glutamate 5-semialdehyde -> NADH + 2 H+ + N-Succinyl-L-glutamate  (cytosol)
   Genes: ICMP_RS03305

Genes: ICMP_RS03295, ICMP_RS00665, ICMP_RS03300, ICMP_RS00125, ICMP_RS03305, ICMP_RS00115, ICMP_RS02115, ICMP_RS03310, ICMP_RS00120, ICMP_RS01505